Metabolic network seed_Seed224308_1 of Bacillus subtilis (strain 168): one group of reactions.

- glycolaldehyde:NAD+ oxidoreductase (rxn00979): NADH + 2 H(+) + glycolate <=> NAD(+) + glycolaldehyde + H2O [cytoplasm]
- D-Glyceraldehyde:NAD+ oxidoreductase (rxn01286): (R)-glycerate + NADH + 2 H(+) <=> NAD(+) + D-glyceraldehyde + H2O [cytoplasm]. Genes: peg.735 or peg.1936 or peg.3801 or peg.3888 or peg.3991
- (S)-1-pyrroline-5-carboxylate:NAD+ oxidoreductase (rxn00503): NADH + H(+) + L-glutamate <=> (S)-1-pyrroline-5-carboxylate + NAD(+) + 2 H2O [cytoplasm]. Genes: peg.322 or peg.3784
- pyruvate:thiamin diphosphate acetaldehydetransferase (decarboxylating) (rxn00011): H(+) + pyruvate + thiamine diphosphate => CO2 + 2-(1-hydroxyethyl)thiamine diphosphate [cytoplasm]. Genes: (peg.1460 and peg.1461) or (peg.2833 and peg.2834) or peg.3608
- L-Glutamate 5-semialdehyde:NAD+ oxidoreductase (rxn00183): L-glutamate 5-semialdehyde + NAD(+) + H2O <=> NADH + 2 H(+) + L-glutamate [cytoplasm]. Genes: peg.322 or peg.3784
- Succinate-semialdehyde:NADP+ oxidoreductase (rxn00509): NADP(+) + succinate semialdehyde + H2O <=> NADPH + 2 H(+) + succinate [cytoplasm]. Genes: peg.392
- R00621 (rxn00441): 2-oxoglutarate + 5 H(+) + thiamine diphosphate => CO2 + 3-carboxy-1-hydroxypropylthiamine diphosphate [cytoplasm]. Genes: peg.1942
- 2,5-dioxopentanoate:NADP+ 5-oxidoreductase (rxn00196): NADP(+) + 2,5-dioxopentanoate + H2O <=> 2-oxoglutarate + NADPH + 2 H(+) [cytoplasm]. Genes: peg.248
- R07600 (rxn07431): (R)-lipoamide + 2-methyl-1-hydroxypropylthiamine diphosphate <=> 3 H(+) + thiamine diphosphate + S-(2-methylpropanoyl)-dihydrolipoamide [cytoplasm]. Genes: peg.2408 and peg.2409
- R07604 (rxn07435): (R)-lipoamide + 2-Methyl-1-hydroxybutyl-ThPP <=> thiamine diphosphate + [Dihydrolipoyllysine-residue (2-methylpropanoyl)transferase] S-(2-methylbutanoyl)dihydrolipoyllysine [cytoplasm]. Genes: peg.2408 and peg.2409
- R07602 (rxn07433): (R)-lipoamide + 3-Methyl-1-hydroxybutyl-ThPP <=> thiamine diphosphate + [Dihydrolipoyllysine-residue (2-methylpropanoyl)transferase] S-(3-methylbutanoyl)dihydrolipoyllysine [cytoplasm]. Genes: peg.2408 and peg.2409
- L-glutamate-semialdehyde: NADP+ oxidoreductase(L-glutamyl-tRNA(Glu)-forming) (rxn06591): NADP(+) + (S)-4-amino-5-oxopentanoate + a tRNAglu <=> NADPH + L-Glutamyl-tRNA-Glu [cytoplasm]. Genes: peg.2820
- R07599 (rxn07430): 4 H(+) + thiamine diphosphate + 3-methyl-2-oxobutanoate => CO2 + 2-methyl-1-hydroxypropylthiamine diphosphate [cytoplasm]. Genes: peg.2408 and peg.2409
- R07603 (rxn07434): (S)-3-methyl-2-oxopentanoate + 4 H(+) + thiamine diphosphate => CO2 + 2-Methyl-1-hydroxybutyl-ThPP [cytoplasm]. Genes: peg.2408 and peg.2409
- R07601 (rxn07432): 4 H(+) + thiamine diphosphate + 4-methyl-2-oxopentanoate => CO2 + 3-Methyl-1-hydroxybutyl-ThPP [cytoplasm]. Genes: peg.2408 and peg.2409
- R03270 (rxn02342): (R)-lipoamide + 2-(1-hydroxyethyl)thiamine diphosphate <=> thiamine diphosphate + (R)-S(6)-acetyldihydrolipoamide [cytoplasm]. Genes: peg.1460 and peg.1461
- R03316 (rxn02376): (R)-lipoamide + 3-carboxy-1-hydroxypropylthiamine diphosphate <=> S-succinyl-dihydrolipoamide + 4 H(+) + thiamine diphosphate [cytoplasm]. Genes: peg.1942
- (S)-2-Amino-6-oxohexanoate hydro-lyase (spontaneous) (rxn01664): (S)-2-amino-6-oxohexanoate => H(+) + L-1-piperideine-6-carboxylate + H2O [cytoplasm]
- Imidazole acetaldehyde:NAD+ oxidoreductase (rxn02853): NADH + 2 H(+) + imidazole-4-acetate <=> NAD(+) + imidazole-4-acetaldehyde + H2O [cytoplasm]. Genes: peg.735 or peg.1936 or peg.3801 or peg.3888 or peg.3991
- 2-Methyl-3-oxopropanoate:NAD+ oxidoreductase (CoA-propanoylating) (rxn00671): propanoyl-CoA + NADH + CO2 <=> CoA + NAD(+) + 2-methyl-3-oxopropanoate [cytoplasm]. Genes: peg.3981
- 3-Oxopropanoate:NAD+ oxidoreductase (decarboxylating, CoA-acetylating) (rxn00501): acetyl-CoA + NADH + CO2 <=> CoA + NAD(+) + 3-oxopropanoate [cytoplasm]. Genes: peg.3981
- (S)-lactaldehyde:NAD+ oxidoreductase (rxn01053): NADH + (S)-lactate + 2 H(+) <=> NAD(+) + (S)-lactaldehyde + H2O [cytoplasm]. Genes: peg.3125
- pyruvic (cytochrome b1) dehydrogenase (rxn09167): ubiquinone-8 + pyruvate + H2O => ubiquinol-8 + CO2 + acetate [cytoplasm]. Genes: peg.434
- D-glyceraldehyde-3-phosphate:NAD+ oxidoreductase (phosphorylating) (rxn00781): (2R)-3-phospho-glyceroyl phosphate + NADH + H(+) <=> NAD(+) + D-glyceraldehyde 3-phosphate + phosphate [cytoplasm]. Genes: peg.3400
- D-glyceraldehyde-3-phosphate:NADP+ oxidoreductase (phosphorylating) (rxn00782): (2R)-3-phospho-glyceroyl phosphate + NADPH + H(+) => NADP(+) + D-glyceraldehyde 3-phosphate + phosphate [cytoplasm]. Genes: peg.2905
- 4-Aminobutyraldehyde:NAD+ oxidoreductase (rxn01459): NADP(+) + 4-aminobutanal + H2O <=> NADPH + 4-aminobutanoate + 2 H(+) [cytoplasm]. Genes: peg.735 or peg.1936 or peg.3801 or peg.3888 or peg.3991
- 4-aminobutanal:NAD+ 1-oxidoreductase (rxn01851): NADH + 4-aminobutanoate + 2 H(+) <=> NAD(+) + 4-aminobutanal + H2O [cytoplasm]. Genes: peg.735 or peg.1936 or peg.3801 or peg.3888 or peg.3991
- N-acetyl-L-glutamate-5-semialdehyde:NADP+ 5-oxidoreductase (phosphrylating) (rxn02465): NADPH + N-acetyl-L-glutamyl 5-phosphate + H(+) => N-acetyl-L-glutamate 5-semialdehyde + NADP(+) + phosphate [cytoplasm]. Genes: peg.1120
- Acetaldehyde:NAD+ oxidoreductase (rxn00506): NAD(+) + acetaldehyde + H2O => NADH + 2 H(+) + acetate [cytoplasm]. Genes: peg.735 or peg.1936 or peg.3801 or peg.3888 or peg.3991
- L-Aspartate-4-semialdehyde:NADP+ oxidoreductase (phosphorylating) (rxn01643): 4-phospho-L-aspartate + NADPH + H(+) => NADP(+) + L-aspartate 4-semialdehyde + phosphate [cytoplasm]. Genes: peg.1678
- p-cumic alcohol:NAD+ oxidoreductase (rxn01867): NADH + 2 H(+) + glycine betaine <=> NAD(+) + betaine aldehyde + H2O [cytoplasm]. Genes: peg.3109
- p-Cumic alcohol:NADP+ oxidoreductase (rxn01868): NADP(+) + betaine aldehyde + H2O <=> NADPH + 2 H(+) + glycine betaine [cytoplasm]. Genes: peg.3109
- D-erythrose 4-phosphate:NAD+ oxidoreductase (rxn01331): NADH + 4-phospho-D-erythronate + 2 H(+) <=> NAD(+) + D-erythrose 4-phosphate + H2O [cytoplasm]. Genes: peg.3400
- L-glutamate-5-semialdehyde:NADP+ 5-oxidoreductase (phosphorylating) (rxn02373): L-glutamyl 5-phosphate + NADPH + H(+) => L-glutamate 5-semialdehyde + NADP(+) + phosphate [cytoplasm]. Genes: peg.1315

Group: Oxidoreductases: acting on the aldehyde or oxo group of donors (EC 1.2)
